1,6-anhydro-N-acetylmuramate degradation in Fulvimarina manganoxydans

Class: Amino-sugar metabolism. Proteins placed by automatic annotation (unreviewed entries).

Member: anhydro-N-acetylmuramic acid kinase (EC 2.7.1.170). Genes: anmK (SAMN06297251_10712, A0A1W2BP66)
  1,6-anhydro-N-acetyl-beta-muramate + ATP + H2O = N-acetyl-D-muramate 6-phosphate + ADP + H(+) [RHEA:24952]
